Porphyrin metabolism - Neorhizobium sp. SOG26
KEGG pathway neo00860
Organism: Neorhizobium sp. SOG26 (Prokaryotes > Bacteria > Alphaproteobacteria > Neorhizobium)
Projected from a reference pathway through KEGG orthologs, so not all of it need apply to this organism.
Class: Metabolism > Metabolism of cofactors and vitamins

Porphyrins are a group of chemical compounds with the backbone ring structure consisting of four linked pyrrole units. Metal complexes of porphyrins, as well as those of corrinoids with the one-carbon shorter ring structure, play important biological roles. They include iron-containing heme, magnesium-containing chlorophyll, nickel-containing coenzyme F430 and cobalt-containing cobamide (such as vitamin B12 coenzyme) as shown in this map.

## Cobalamin biosynthesis, anaerobic, uroporphyrinogen III => sirohydrochlorin => cobyrinate a,c-diamide (module M00924, partly present)
Step 1: Uroporphyrinogen III => Precorrin 2. 2 S-Adenosyl-L-methionine + Uroporphyrinogen III <=> 2 S-Adenosyl-L-homocysteine + Precorrin 2 (R03194, EC 2.1.1.107). Catalysed by uroporphyrin-III C-methyltransferase / precorrin-2 dehydrogenase / sirohydrochlorin ferrochelatase: cobA (CYG48_07970); uroporphyrin-III C-methyltransferase: cobA (CYG48_18615).
Step 2: Precorrin 2 => Sirohydrochlorin. Precorrin 2 + NAD+ <=> Sirohydrochlorin + NADH + H+ (R03947, EC 1.3.1.76). Catalysed by uroporphyrin-III C-methyltransferase / precorrin-2 dehydrogenase / sirohydrochlorin ferrochelatase: cobA.
Step 3: Sirohydrochlorin => Cobalt-sirohydrochlorin. Reaction R05807. No gene is listed for this step.
Step 4: Cobalt-sirohydrochlorin => Cobalt-factor III. Cobalt-sirohydrochlorin + S-Adenosyl-L-methionine <=> Cobalt-factor III + S-Adenosyl-L-homocysteine (R05808, EC 2.1.1.151). Catalysed by precorrin-2/cobalt-factor-2 C20-methyltransferase: CYG48_18580.
Step 5: Cobalt-factor III => Cobalt-precorrin 4. S-Adenosyl-L-methionine + Cobalt-factor III + Reduced acceptor <=> S-Adenosyl-L-homocysteine + Cobalt-precorrin 4 + Acceptor (R11580, EC 2.1.1.272). Catalysed by precorrin-3B C17-methyltransferase / cobalt-factor III methyltransferase: CYG48_18585.
Step 6: Cobalt-precorrin 4 => Cobalt-precorrin 5A. Cobalt-precorrin 4 + S-Adenosyl-L-methionine <=> Cobalt-precorrin 5A + S-Adenosyl-L-homocysteine (R05810, EC 2.1.1.271). Catalysed by precorrin-4/cobalt-precorrin-4 C11-methyltransferase: cobM (CYG48_18605).
Step 7: Cobalt-precorrin 5A => Cobalt-precorrin 5B. Cobalt-precorrin 5A + H2O <=> Cobalt-precorrin 5B + Acetaldehyde (R07772, EC 3.7.1.12). Catalysed by cobalt-precorrin 5A hydrolase: CYG48_18600.
Step 8: Cobalt-precorrin 5B => Cobalt-precorrin 6. Cobalt-precorrin 5B + S-Adenosyl-L-methionine <=> Cobalt-precorrin 6 + S-Adenosyl-L-homocysteine (R07773, EC 2.1.1.195). Catalysed by cobalt-precorrin-5B (C1)-methyltransferase: CYG48_18610.
Step 9: Cobalt-precorrin 6 => Cobalt-dihydro-precorrin 6. Cobalt-precorrin 6 + NADH + H+ <=> Cobalt-dihydro-precorrin 6 + NAD+ (R05812, EC 1.3.1.106). Catalysed by precorrin-6A/cobalt-precorrin-6A reductase: CYG48_18590.
Step 10: Cobalt-dihydro-precorrin 6 => Cobalt-precorrin 7. Cobalt-dihydro-precorrin 6 + S-Adenosyl-L-methionine <=> Cobalt-precorrin 7 + S-Adenosyl-L-homocysteine + CO2 (R07774, EC 2.1.1.196). Catalysed by precorrin-6B C5,15-methyltransferase / cobalt-precorrin-6B C5,C15-methyltransferase: CYG48_18595.
Step 11: Cobalt-precorrin 7 => Cobalt-precorrin 8. Cobalt-precorrin 7 + S-Adenosyl-L-methionine <=> Cobalt-precorrin 8 + S-Adenosyl-L-homocysteine (R07775, EC 2.1.1.289). Catalysed by precorrin-6B C5,15-methyltransferase / cobalt-precorrin-6B C5,C15-methyltransferase: CYG48_18595.
Step 12: Cobalt-precorrin 8 <=> Cobyrinate (R05814, EC 5.4.99.60). Catalysed by precorrin-8X/cobalt-precorrin-8 methylmutase: CYG48_18575.
Step 13: Cobyrinate => Cob(II)yrinate a,c diamide. Cobyrinate + 2 L-Glutamine + 2 ATP + 2 H2O <=> Cob(II)yrinate a,c diamide + 2 L-Glutamate + 2 ADP + 2 Orthophosphate (R05815, EC 6.3.5.11). Catalysed by cobyrinic acid a,c-diamide synthase: CYG48_18620.

## Cobalamin biosynthesis, aerobic, uroporphyrinogen III => precorrin 2 => cobyrinate a,c-diamide (module M00925, partly present)
Step 1: Uroporphyrinogen III => Precorrin 2. Reaction R03194 (cobA), as in step 1 of module M00924.
Step 2: Precorrin 2 => Precorrin 3A. S-Adenosyl-L-methionine + Precorrin 2 <=> S-Adenosyl-L-homocysteine + Precorrin 3A + H+ (R03948, EC 2.1.1.130). Catalysed by precorrin-2/cobalt-factor-2 C20-methyltransferase: CYG48_18580.
Step 3: Precorrin 3A => Precorrin 3B. Precorrin 3A + Oxygen + NADH + H+ <=> Precorrin 3B + NAD+ + H2O (R05217, EC 1.14.13.83). Catalysed by precorrin-3B synthase: cobG (CYG48_18570).
Step 4: Precorrin 3B => Precorrin 4. S-Adenosyl-L-methionine + Precorrin 3B <=> S-Adenosyl-L-homocysteine + Precorrin 4 (R05180, EC 2.1.1.131). Catalysed by precorrin-3B C17-methyltransferase / cobalt-factor III methyltransferase: CYG48_18585.
Step 5: Precorrin 4 => Precorrin 5. S-Adenosyl-L-methionine + Precorrin 4 <=> S-Adenosyl-L-homocysteine + Precorrin 5 (R05181, EC 2.1.1.133). Catalysed by precorrin-4/cobalt-precorrin-4 C11-methyltransferase: cobM.
Step 6: Precorrin 5 => Precorrin 6X. Reaction R05219. No gene is listed for this step.
Step 7: Precorrin 6X => Precorrin 6Y. Precorrin 6Y + NADP+ <=> Precorrin 6X + NADPH + H+ (R05150, EC 1.3.1.54). Catalysed by precorrin-6A/cobalt-precorrin-6A reductase: CYG48_18590.
Step 8: Precorrin 6Y => Precorrin 8X. 2 S-Adenosyl-L-methionine + Precorrin 6Y <=> 2 S-Adenosyl-L-homocysteine + Precorrin 8X + CO2 (R05149, EC 2.1.1.132). Catalysed by precorrin-6B C5,15-methyltransferase / cobalt-precorrin-6B C5,C15-methyltransferase: CYG48_18595.
Step 9: Precorrin 8X <=> Hydrogenobyrinate (R05177, EC 5.4.99.61). Catalysed by precorrin-8X/cobalt-precorrin-8 methylmutase: CYG48_18575.
Step 10: Hydrogenobyrinate => Hydrogenobyrinate a,c diamide. Hydrogenobyrinate + 2 L-Glutamine + 2 ATP + 2 H2O <=> Hydrogenobyrinate a,c diamide + 2 Orthophosphate + 2 L-Glutamate + 2 ADP (R05224, EC 6.3.5.9). Catalysed by cobyrinic acid a,c-diamide synthase: CYG48_18620.
Step 11: Hydrogenobyrinate a,c diamide => Cob(II)yrinate a,c diamide. Hydrogenobyrinate a,c diamide + Cobalt ion + ATP + H2O <=> Cob(II)yrinate a,c diamide + Orthophosphate + ADP + H+ (R05227, EC 6.6.1.2). Catalysed by cobaltochelatase CobN: CYG48_18565; cobaltochelatase CobS: cobS (CYG48_13080); cobaltochelatase CobT: cobT (CYG48_13075).

## Heme biosynthesis, plants and bacteria, glutamate => heme (module M00121, partly present)
Step 1: L-Glutamate => L-Glutamyl-tRNA(Glu). tRNA(Glu) + L-Glutamate + ATP <=> L-Glutamyl-tRNA(Glu) + Diphosphate + AMP (R05578, EC 6.1.1.17). Catalysed by glutamyl-tRNA synthetase: CYG48_11490.
Step 2: L-Glutamyl-tRNA(Glu) => (S)-4-Amino-5-oxopentanoate. Reaction R04109. No gene is listed for this step.
Step 3: (S)-4-Amino-5-oxopentanoate => 5-Aminolevulinate. Reaction R02272. No gene is listed for this step.
Step 4: 5-Aminolevulinate => Porphobilinogen. 2 5-Aminolevulinate <=> Porphobilinogen + 2 H2O (R00036, EC 4.2.1.24). Catalysed by porphobilinogen synthase: CYG48_04045.
Step 5: Porphobilinogen => Hydroxymethylbilane. 4 Porphobilinogen + H2O <=> Hydroxymethylbilane + 4 Ammonia (R00084, EC 2.5.1.61). Catalysed by hydroxymethylbilane synthase: CYG48_13700.
Step 6: Hydroxymethylbilane => Uroporphyrinogen III. Hydroxymethylbilane <=> Uroporphyrinogen III + H2O (R03165, EC 4.2.1.75). Catalysed by uroporphyrinogen-III synthase: CYG48_13705, CYG48_20030.
Step 7: Uroporphyrinogen III => Coproporphyrinogen III. Uroporphyrinogen III <=> Coproporphyrinogen III + 4 CO2 (R03197, EC 4.1.1.37). Catalysed by uroporphyrinogen decarboxylase: CYG48_15020.
Step 8: Coproporphyrinogen III => Protoporphyrinogen IX. Coproporphyrinogen III + Oxygen <=> Protoporphyrinogen IX + 2 CO2 + 2 H2O (R03220, EC 1.3.3.3). Catalysed by coproporphyrinogen III oxidase: CYG48_09370. Alternatively: Coproporphyrinogen III + 2 S-Adenosyl-L-methionine <=> Protoporphyrinogen IX + 2 CO2 + 2 L-Methionine + 2 5'-Deoxyadenosine (R06895, EC 1.3.98.3). Catalysed by oxygen-independent coproporphyrinogen III oxidase: hemN (CYG48_00360).
Step 9: Protoporphyrinogen IX => Protoporphyrin. Protoporphyrinogen IX + 3 Acceptor <=> Protoporphyrin + 3 Reduced acceptor (R12605, EC 1.3.99.-). Catalysed by protoporphyrinogen IX oxidase: CYG48_08245, CYG48_15015, CYG48_17310.
Step 10: Protoporphyrin => Heme. Protoporphyrin + Fe2+ <=> Heme + 2 H+ (R00310, EC 4.98.1.1). Catalysed by protoporphyrin/coproporphyrin ferrochelatase: CYG48_10965.

## Cobalamin biosynthesis, cobyrinate a,c-diamide => cobalamin (module M00122, partly present)
Step 1: Cob(II)yrinate a,c diamide => Adenosyl cobyrinate a,c diamide. 2 ATP + 2 Cob(II)yrinate a,c diamide + [Reduced NADPH---hemoprotein reductase] <=> 2 Triphosphate + 2 Adenosyl cobyrinate a,c diamide + [Oxidized NADPH---hemoprotein reductase] (R12184, EC 2.5.1.17). Catalysed by cob(I)alamin adenosyltransferase: CYG48_12930; cob(I)alamin adenosyltransferase: cobO (CYG48_18540).
Step 2: Adenosyl cobyrinate a,c diamide => Adenosyl cobyrinate hexaamide. Adenosyl cobyrinate a,c diamide + 4 L-Glutamine + 4 ATP + 4 H2O <=> Adenosyl cobyrinate hexaamide + 4 L-Glutamate + 4 Orthophosphate + 4 ADP (R05225, EC 6.3.5.10). Catalysed by adenosylcobyric acid synthase: CYG48_18535.
Step 3: Adenosyl cobyrinate hexaamide => Adenosyl cobinamide. ATP + Adenosyl cobyrinate hexaamide + (R)-1-Aminopropan-2-ol <=> ADP + Orthophosphate + Adenosyl cobinamide (R07302, EC 6.3.1.10). Catalysed by cobalamin biosynthesis protein CobC: CYG48_14725; adenosylcobinamide-phosphate synthase: cobD (CYG48_14730).
Step 4: Adenosyl cobinamide => Adenosyl cobinamide phosphate. Adenosyl cobinamide + ATP <=> Adenosyl cobinamide phosphate + ADP (R05221, EC 2.7.1.156). Catalysed by adenosylcobinamide kinase / adenosylcobinamide-phosphate guanylyltransferase: CYG48_06605. Alternatively: Adenosyl cobinamide + GTP <=> Adenosyl cobinamide phosphate + GDP (R06558, EC 2.7.1.156). Catalysed by adenosylcobinamide kinase / adenosylcobinamide-phosphate guanylyltransferase: CYG48_06605.
- Alternative to steps 3-4: Adenosyl cobyrinate hexaamide => Adenosyl cobinamide phosphate. Adenosyl cobyrinate hexaamide + D-1-Aminopropan-2-ol O-phosphate + ATP <=> Adenosyl cobinamide phosphate + ADP + Orthophosphate (R06529, EC 6.3.1.10). Catalysed by cobalamin biosynthesis protein CobC: CYG48_14725; adenosylcobinamide-phosphate synthase: cobD.
Step 5: Adenosyl cobinamide phosphate => Adenosine-GDP-cobinamide. Adenosyl cobinamide phosphate + GTP <=> Adenosine-GDP-cobinamide + Diphosphate (R05222, EC 2.7.7.62). Catalysed by adenosylcobinamide kinase / adenosylcobinamide-phosphate guanylyltransferase: CYG48_06605.
Step 6: New starting compound: Dimethylbenzimidazole => N1-(5-Phospho-alpha-D-ribosyl)-5,6-dimethylbenzimidazole. Nicotinate D-ribonucleotide + Dimethylbenzimidazole <=> Nicotinate + N1-(5-Phospho-alpha-D-ribosyl)-5,6-dimethylbenzimidazole + H+ (R04148, EC 2.4.2.21). Catalysed by nicotinate-nucleotide--dimethylbenzimidazole phosphoribosyltransferase: cobT (CYG48_06595).
Step 7: N1-(5-Phospho-alpha-D-ribosyl)-5,6-dimethylbenzimidazole => alpha-Ribazole. Reaction R04594. No gene is listed for this step.
Step 8: Adenosine-GDP-cobinamide + alpha-Ribazole => Cobamide coenzyme. Cobamide coenzyme + GMP <=> Adenosine-GDP-cobinamide + alpha-Ribazole (R05223, EC 2.7.8.26). Catalysed by adenosylcobinamide-GDP ribazoletransferase: CYG48_06590.

## Further reactions
- Coproporphyrin III => Fe-coproporphyrin III. Fe-coproporphyrin III + 2 H+ <=> Coproporphyrin III + Fe2+ (R11329, EC 4.99.1.9). Catalysed by protoporphyrin/coproporphyrin ferrochelatase: CYG48_10965.
- Glycine => 5-Aminolevulinate. Succinyl-CoA + Glycine <=> 5-Aminolevulinate + CoA + CO2 (R00830, EC 2.3.1.37). Catalysed by 5-aminolevulinate synthase: hemA (CYG48_13440).
- Sirohydrochlorin => Siroheme. Siroheme + 2 H+ <=> Fe2+ + Sirohydrochlorin (R02864, EC 4.99.1.4). Catalysed by uroporphyrin-III C-methyltransferase / precorrin-2 dehydrogenase / sirohydrochlorin ferrochelatase: cobA.
- Cob(I)yrinate a,c diamide => Adenosyl cobyrinate a,c diamide. Cob(I)yrinate a,c diamide + ATP <=> Adenosyl cobyrinate a,c diamide + Triphosphate (R05220, EC 2.5.1.17). Catalysed by cob(I)alamin adenosyltransferase: CYG48_12930; cob(I)alamin adenosyltransferase: cobO.
- Uroporphyrinogen I => Coproporphyrinogen I. Uroporphyrinogen I <=> Coproporphyrinogen I + 4 CO2 (R04972, EC 4.1.1.37). Catalysed by uroporphyrinogen decarboxylase: CYG48_15020.
- Fe2+ => Fe3+. Oxygen + 4 Fe2+ + 4 H+ <=> 4 Fe3+ + 2 H2O (R00078, EC 1.16.3.1). Catalysed by bacterioferritin: bfr (CYG48_14830).
- Heme => Heme O. Heme + H2O + trans,trans-Farnesyl diphosphate <=> Heme O + Diphosphate (R07411, EC 2.5.1.141). Catalysed by heme o synthase: CYG48_02170.
- Heme O => Heme A. Heme O + H2O + 2 Acceptor <=> Heme A + 2 Reduced acceptor (R07412, EC 1.17.99.9). Catalysed by heme a synthase: CYG48_04225.
- Heme => Biliverdin-IX-delta + Fe2+. Heme + 3 Reduced acceptor + 3 Oxygen <=> Biliverdin-IX-delta + CO + Fe2+ + 3 Acceptor + 3 H2O (R11816, EC 1.14.99.58). Catalysed by heme oxygenase (biliverdin-IX-beta and delta-forming): CYG48_13935; heme oxygenase (biliverdin-IX-beta and delta-forming): CYG48_09575.
- Heme => Biliverdin-IX-beta + Fe2+. Heme + 3 Reduced acceptor + 3 Oxygen <=> Biliverdin-IX-beta + CO + Fe2+ + 3 Acceptor + 3 H2O (R11817, EC 1.14.99.58). Catalysed by heme oxygenase (biliverdin-IX-beta and delta-forming): CYG48_13935; heme oxygenase (biliverdin-IX-beta and delta-forming): CYG48_09575.
- Cob(I)alamin => Cobamide coenzyme. ATP + Cob(I)alamin <=> Triphosphate + Cobamide coenzyme (R01492, EC 2.5.1.17). Catalysed by cob(I)alamin adenosyltransferase: CYG48_12930; cob(I)alamin adenosyltransferase: cobO.
- Cobinamide => Adenosyl cobinamide. ATP + Cobinamide <=> Triphosphate + Adenosyl cobinamide (R07268, EC 2.5.1.17). Catalysed by cob(I)alamin adenosyltransferase: CYG48_12930; cob(I)alamin adenosyltransferase: cobO.
